Organism: Anaerobacillus alkaliphilus. Proteins placed by automatic annotation (unreviewed entries).

Member: ribonucleoside-diphosphate reductase (EC 1.17.4.1). Genes: DS745_06180 (A0A4Q0VVH8), DS745_06175 (A0A4Q0VWH7)
  a 2'-deoxyribonucleoside 5'-diphosphate + [thioredoxin]-disulfide + H2O = a ribonucleoside 5'-diphosphate + [thioredoxin]-dithiol [RHEA:23252]

Pathway: DNA replication (genetic information processing) in Anaerobacillus alkaliphilus.
